MapMan bin: Solute transport > primary active transport > P-type ATPase superfamily > P1 family
Species: Selaginella moellendorffii
Database: MapMan bin assignment (PLAZA 5.0)
Identifier: 24.1.2.1
Parent bin: Solute transport > primary active transport > P-type ATPase superfamily
Child terms with annotated genes: Solute transport > primary active transport > P-type ATPase superfamily > P1 family > P1B-type heavy metal cation-transporting ATPase (HMA) (13)

Solute transport > primary active transport > P-type ATPase superfamily > P1 family > P1B-type heavy metal cation-transporting ATPase (HMA) (13):
SMO011G0027, SMO116G0122, SMO116G0343, SMO119G0230, SMO136G0006, SMO144G0033, SMO201G0212, SMO229G0029, SMO268G0045, SMO351G0258, SMO353G0387, SMO358G0202, SMO364G0825
